Enzyme classification > EC_2 transferases > EC_2.7 transferase transferring phosphorus-containing group
Digitaria exilis, MapMan bin assignment (PLAZA 5.0)

Identifier: 50.2.7
Parent bin: Enzyme classification > EC_2 transferases

Genes assigned to this bin (940):
Dexi6B01G0001580, Dexi5B01G0008750, Dexi9A01G0015260, Dexi3A01G0001800, Dexi3B01G0030620, Dexi4A01G0005180, Dexi6A01G0011410, Dexi5B01G0022990, Dexi9A01G0047050, Dexi2A01G0025320, Dexi6B01G0002240, Dexi5A01G0012200, Dexi7A01G0000030, Dexi5B01G0006060, Dexi2A01G0016460, DexiUA01G0012310, Dexi5A01G0032830, Dexi3B01G0001810, Dexi1A01G0025240, DexiUA01G0020790, Dexi9A01G0022740, Dexi3A01G0018380, Dexi3A01G0010970, Dexi5B01G0010000, Dexi5B01G0029460,
Dexi2A01G0013350, Dexi1A01G0012380, Dexi2B01G0005660, Dexi3B01G0020760, Dexi8A01G0003580, Dexi9B01G0010490, Dexi6B01G0001750, Dexi8A01G0001240, Dexi2B01G0006840, Dexi5A01G0021590, Dexi3A01G0034910, Dexi7B01G0002060, Dexi9A01G0039140, Dexi2B01G0015490, Dexi9A01G0045780, Dexi5B01G0031250, Dexi5A01G0029910, Dexi2A01G0029120, Dexi8B01G0008100, Dexi8B01G0013150, Dexi2A01G0037200, Dexi9A01G0026360, DexiUA01G0014920, Dexi9A01G0026350, Dexi3A01G0003740,
Dexi2A01G0002540, Dexi2B01G0023490, Dexi9B01G0048200, Dexi9B01G0039370, Dexi8A01G0014840, Dexi1B01G0003460, Dexi3B01G0037950, Dexi4A01G0024300, Dexi6B01G0016880, Dexi5A01G0028960, Dexi2B01G0017880, Dexi9B01G0045060, Dexi7A01G0002520, Dexi5B01G0029720, Dexi5A01G0026520, Dexi1A01G0022090, Dexi5B01G0038950, Dexi9B01G0013510, Dexi7A01G0013900, Dexi4B01G0005910, Dexi7A01G0004510, Dexi8A01G0011850, Dexi5B01G0006720, Dexi8B01G0004460, Dexi5A01G0009680,
Dexi5A01G0007700, Dexi4A01G0003370, Dexi9A01G0041590, Dexi2B01G0014810, Dexi1A01G0002530, Dexi9A01G0031970, Dexi8B01G0003370, Dexi4B01G0019410, Dexi9B01G0010940, Dexi2A01G0018870, Dexi5B01G0014550, Dexi8B01G0013030, Dexi3A01G0007670, Dexi3A01G0004830, Dexi2A01G0020340, Dexi2A01G0030700, Dexi3A01G0013050, Dexi4A01G0011440, Dexi9A01G0006990, Dexi8A01G0005980, Dexi9B01G0013520, Dexi4B01G0021190, Dexi2A01G0029670, Dexi7A01G0021760, Dexi7B01G0002280,
Dexi6A01G0003000, Dexi1A01G0004330, Dexi2A01G0029050, Dexi4B01G0013510, Dexi9B01G0019810, Dexi9B01G0031680, Dexi2B01G0011280, Dexi1B01G0021620, Dexi7B01G0020580, Dexi3A01G0029200, Dexi8A01G0003860, Dexi8A01G0017550, Dexi4B01G0002550, Dexi1A01G0032580, Dexi9A01G0027050, Dexi1B01G0030920, Dexi2A01G0012460, Dexi3B01G0029720, Dexi7A01G0020010, Dexi2A01G0036320, Dexi8B01G0011140, Dexi3A01G0018360, Dexi5A01G0039220, Dexi8B01G0002530, Dexi7A01G0014900,
Dexi1A01G0025030, Dexi5A01G0021800, Dexi9A01G0010980, Dexi4A01G0017710, Dexi6B01G0008960, Dexi6A01G0017670, Dexi5B01G0017770, Dexi2B01G0014410, Dexi5B01G0008230, Dexi2A01G0033060, Dexi7B01G0019610, Dexi9A01G0012100, Dexi1A01G0006680, Dexi9A01G0028360, Dexi4B01G0005720, Dexi2B01G0008690, Dexi6A01G0015430, Dexi1A01G0021560, Dexi9B01G0010190, Dexi7A01G0023220, Dexi6A01G0017510, Dexi6A01G0010780, Dexi8A01G0011490, Dexi4B01G0004850, Dexi3A01G0024960,
Dexi7B01G0005750, Dexi2B01G0032080, Dexi3B01G0036610, Dexi6B01G0012280, Dexi5B01G0023260, Dexi3B01G0021330, Dexi2B01G0027700, Dexi1A01G0005470, Dexi9A01G0007560, Dexi6A01G0016040, Dexi8B01G0009420, DexiUA01G0019350, Dexi3B01G0018840, Dexi6B01G0016210, Dexi9A01G0011440, Dexi7B01G0022320, Dexi2A01G0015290, Dexi3B01G0017920, Dexi8A01G0017330, Dexi1B01G0024960, Dexi2A01G0017820, Dexi9B01G0019190, Dexi9B01G0006310, Dexi1B01G0015870, Dexi2A01G0009260,
Dexi8B01G0013990, Dexi3B01G0038640, Dexi2A01G0015660, Dexi3B01G0007020, Dexi6B01G0013700, Dexi9A01G0006750, Dexi2B01G0014400, Dexi2A01G0033870, Dexi2B01G0014680, Dexi2B01G0011670, Dexi5A01G0017470, DexiUA01G0000950, Dexi1B01G0027890, Dexi3A01G0020230, Dexi9B01G0014630, Dexi3B01G0033990, Dexi4A01G0022730, Dexi8B01G0008870, Dexi5B01G0015940, Dexi7B01G0000780, Dexi3B01G0036720, Dexi3B01G0010660, Dexi3A01G0029300, Dexi2A01G0015430, Dexi5A01G0023840,
Dexi9B01G0045880, Dexi3B01G0010300, Dexi9B01G0039690, Dexi7B01G0005720, Dexi3A01G0020240, Dexi3A01G0020210, Dexi6A01G0014060, Dexi9B01G0018040, Dexi9B01G0039220, Dexi5A01G0011560, Dexi3B01G0030230, Dexi5A01G0034180, Dexi3A01G0017470, Dexi3B01G0013330, Dexi8A01G0005370, DexiUA01G0007970, Dexi3A01G0014830, Dexi3B01G0036670, Dexi9B01G0038090, Dexi3B01G0025660, Dexi9B01G0017570, Dexi5B01G0022260, Dexi1B01G0018410, Dexi7A01G0004880, Dexi4A01G0011870,
Dexi5A01G0014390, Dexi3B01G0004370, Dexi6A01G0014910, Dexi2B01G0023900, Dexi7A01G0020040, Dexi5A01G0006280, Dexi8A01G0009580, Dexi2A01G0010410, Dexi5A01G0026320, Dexi5A01G0009250, Dexi2A01G0025050, Dexi7A01G0001370, Dexi2B01G0013790, Dexi8A01G0002860, Dexi7B01G0024430, Dexi4A01G0002700, Dexi2A01G0007800, Dexi8A01G0007530, Dexi7A01G0021630, Dexi3B01G0030790, Dexi2B01G0009750, DexiUA01G0015710, Dexi9A01G0011950, Dexi1A01G0031910, Dexi2A01G0036300,
Dexi1B01G0007530, Dexi5B01G0026750, Dexi8B01G0009840, Dexi9A01G0038500, Dexi1B01G0003350, Dexi5B01G0024560, Dexi9A01G0027280, Dexi8A01G0001090, Dexi9B01G0014690, Dexi6A01G0016940, Dexi1B01G0022340, Dexi4A01G0016960, Dexi3B01G0020780, Dexi3A01G0020180, Dexi1B01G0007510, Dexi5B01G0003220, Dexi3B01G0018850, Dexi8B01G0013020, Dexi4B01G0017060, Dexi9B01G0008820, Dexi8B01G0001070, Dexi7A01G0020070, Dexi1B01G0024110, Dexi1A01G0028050, Dexi3B01G0003780,
Dexi2B01G0032250, Dexi9A01G0017900, Dexi8B01G0004450, Dexi1B01G0004400, Dexi6B01G0012430, Dexi7B01G0014720, Dexi1B01G0001200, Dexi9A01G0010250, Dexi9A01G0007020, Dexi4B01G0003990, Dexi8A01G0016170, Dexi2A01G0029000, Dexi5A01G0033650, Dexi4B01G0003580, Dexi3B01G0030020, Dexi1B01G0004270, Dexi4A01G0015700, Dexi5B01G0005220, Dexi1A01G0016910, Dexi8B01G0002630, Dexi9B01G0022190, DexiUA01G0016700, Dexi7B01G0019890, Dexi9A01G0012940, Dexi9B01G0020540,
Dexi9B01G0025240, Dexi2A01G0030350, Dexi8A01G0012840, Dexi3A01G0032860, Dexi9B01G0008000, Dexi5A01G0008240, Dexi6B01G0007870, Dexi1B01G0019490, Dexi6A01G0003620, Dexi2A01G0029030, Dexi2B01G0027860, DexiUA01G0012950, Dexi6A01G0018380, Dexi2B01G0010380, Dexi2A01G0037270, Dexi3B01G0007620, Dexi2A01G0030990, DexiUA01G0017320, Dexi3A01G0010130, Dexi3B01G0011790, Dexi6B01G0007880, Dexi7A01G0000060, Dexi7B01G0013540, Dexi9B01G0016270, Dexi4B01G0001940,
Dexi3B01G0025410, Dexi5B01G0006070, Dexi9B01G0025250, Dexi2A01G0011070, Dexi5A01G0034440, Dexi7A01G0019950, Dexi5A01G0026510, Dexi3A01G0034930, Dexi8B01G0000180, Dexi3A01G0032930, Dexi1A01G0014750, Dexi6A01G0013810, Dexi5B01G0037180, Dexi9B01G0012520, Dexi3A01G0007530, Dexi3A01G0010470, Dexi1B01G0009890, Dexi2B01G0003880, Dexi3A01G0020160, Dexi2B01G0036190, Dexi1A01G0017610, Dexi5B01G0014960, Dexi9A01G0019610, Dexi3B01G0004320, Dexi6A01G0014530,
Dexi7A01G0001120, Dexi1A01G0007700, Dexi2A01G0026400, Dexi7B01G0016140, Dexi3B01G0020350, Dexi2B01G0002540, Dexi5A01G0037600, Dexi8A01G0014290, Dexi5B01G0029420, Dexi3A01G0032380, Dexi2A01G0006730, Dexi5A01G0016890, Dexi5A01G0010290, Dexi3B01G0000090, Dexi2B01G0007120, Dexi4A01G0005150, Dexi6A01G0008040, Dexi4B01G0013200, Dexi8B01G0002510, Dexi2A01G0018760, Dexi9B01G0029400, Dexi3A01G0014990, Dexi7A01G0002100, DexiUA01G0023110, Dexi8A01G0016320,
Dexi3B01G0016620, Dexi4A01G0004720, Dexi6A01G0012130, Dexi9A01G0026820, Dexi1B01G0009780, Dexi2B01G0027740, Dexi2B01G0002360, Dexi3A01G0032780, Dexi9A01G0049340, Dexi8A01G0004590, DexiUA01G0016000, DexiUA01G0027810, Dexi8A01G0016150, Dexi3A01G0028680, Dexi9A01G0029620, Dexi3A01G0035740, Dexi2A01G0004110, Dexi9A01G0041580, Dexi4B01G0011410, Dexi1B01G0001970, Dexi2B01G0027830, Dexi7A01G0000020, Dexi2A01G0029710, Dexi7B01G0013530, Dexi5A01G0030850,
Dexi5A01G0024330, Dexi4A01G0005190, Dexi8A01G0003890, Dexi5A01G0019710, Dexi9B01G0015510, Dexi5B01G0019900, Dexi6B01G0007860, Dexi2B01G0006540, Dexi1A01G0017140, Dexi9A01G0003750, Dexi5B01G0027280, Dexi6B01G0012060, Dexi8A01G0016180, Dexi9B01G0013400, Dexi9B01G0011590, Dexi1A01G0004370, Dexi2B01G0014720, Dexi2A01G0015690, Dexi8A01G0000170, Dexi5B01G0030870, Dexi5B01G0019620, Dexi1A01G0004170, Dexi6B01G0016700, Dexi8A01G0017860, Dexi9A01G0027330,
Dexi1B01G0002260, Dexi3B01G0036700, Dexi1B01G0031400, Dexi8B01G0013060, Dexi3A01G0004840, Dexi9B01G0025810, Dexi3A01G0034080, Dexi2B01G0028010, Dexi4B01G0023230, Dexi9A01G0046540, Dexi4A01G0009320, Dexi2A01G0029020, Dexi6A01G0009150, Dexi1A01G0002200, Dexi4A01G0008700, DexiUA01G0019280, Dexi9B01G0041710, Dexi8A01G0010170, Dexi2B01G0027940, Dexi8A01G0014430, Dexi3B01G0036630, Dexi5A01G0024340, Dexi5A01G0024100, Dexi8A01G0009960, Dexi3B01G0000180,
Dexi8B01G0006190, Dexi1A01G0001270, Dexi1B01G0030270, Dexi8B01G0003430, Dexi9A01G0030260, Dexi9A01G0033210, DexiUA01G0008390, Dexi2A01G0028900, Dexi1A01G0004350, Dexi3A01G0034860, Dexi5B01G0037340, Dexi9B01G0010500, Dexi1A01G0003240, Dexi2B01G0023780, Dexi5A01G0027040, Dexi6A01G0014110, Dexi2B01G0032610, Dexi9B01G0009830, Dexi9A01G0037800, Dexi3B01G0015180, Dexi3B01G0033950, Dexi9A01G0040170, Dexi2B01G0006230, Dexi4A01G0002220, Dexi1A01G0003340,
DexiUA01G0001810, Dexi2A01G0015470, Dexi5B01G0034520, Dexi9A01G0022220, Dexi3A01G0015000, Dexi9B01G0044350, Dexi8B01G0003330, Dexi6B01G0013210, Dexi1B01G0017910, Dexi1B01G0020390, Dexi2B01G0018870, Dexi8B01G0008920, Dexi8A01G0014300, Dexi3B01G0014970, Dexi4A01G0016140, Dexi2B01G0017770, Dexi3B01G0007490, Dexi6A01G0007140, Dexi3A01G0014800, Dexi9B01G0003500, Dexi2A01G0023090, Dexi9A01G0014000, Dexi1A01G0019720, Dexi4B01G0009700, Dexi2B01G0004920,
Dexi7A01G0019070, Dexi3B01G0034290, Dexi9A01G0001290, DexiUA01G0016610, Dexi2B01G0014290, Dexi8B01G0014480, Dexi3A01G0032790, Dexi6B01G0003440, Dexi4B01G0021200, Dexi3A01G0032680, Dexi4A01G0012240, Dexi7B01G0002010, Dexi3A01G0014250, Dexi1A01G0003860, Dexi4A01G0003890, Dexi7B01G0013270, Dexi9B01G0010980, Dexi9B01G0016990, Dexi4B01G0016460, Dexi2A01G0009380, Dexi6B01G0015220, Dexi2A01G0029070, Dexi1B01G0024760, Dexi8A01G0005320, DexiUA01G0005560,
Dexi8A01G0003950, Dexi1A01G0016610, Dexi2B01G0027880, Dexi6B01G0013600, Dexi3B01G0018870, Dexi4B01G0022210, Dexi2B01G0028030, Dexi5B01G0014560, Dexi7A01G0021450, DexiUA01G0003760, Dexi2A01G0015030, Dexi9B01G0048440, Dexi8A01G0017390, Dexi3B01G0003030, DexiUA01G0002680, Dexi5A01G0034450, Dexi3A01G0029770, Dexi4A01G0006340, Dexi9A01G0036620, Dexi2A01G0015670, Dexi3B01G0011080, Dexi7A01G0023860, Dexi7A01G0024000, Dexi7B01G0000800, Dexi2A01G0029060,
Dexi9A01G0018580, Dexi3A01G0014610, Dexi3A01G0005110, Dexi8A01G0013950, Dexi7B01G0011590, Dexi4A01G0000980, Dexi1B01G0003850, Dexi9A01G0027090, Dexi9A01G0036790, Dexi3B01G0037170, Dexi9B01G0035480, Dexi5B01G0007740, Dexi7B01G0005420, DexiUA01G0019930, Dexi9A01G0025070, Dexi8A01G0014860, Dexi9B01G0039270, Dexi8A01G0017910, Dexi8B01G0013340, Dexi3A01G0018950, DexiUA01G0026030, DexiUA01G0026790, Dexi5A01G0019330, Dexi5B01G0033820, Dexi1B01G0023890,
Dexi4A01G0011150, Dexi7B01G0003870, Dexi2A01G0013640, Dexi2B01G0014480, Dexi5B01G0029430, Dexi9B01G0031070, Dexi1B01G0015220, Dexi5A01G0029240, Dexi6A01G0009120, Dexi3A01G0020810, Dexi7A01G0013100, Dexi8B01G0013270, Dexi8A01G0016490, Dexi8A01G0017200, Dexi1B01G0009450, Dexi9A01G0011400, Dexi5A01G0001450, Dexi9A01G0041960, Dexi2B01G0009950, Dexi5B01G0031130, Dexi7A01G0004520, Dexi3A01G0012920, Dexi3B01G0033980, Dexi4A01G0007250, Dexi7B01G0020730,
Dexi4B01G0019240, Dexi3A01G0034870, Dexi9A01G0010970, Dexi2A01G0007390, Dexi6A01G0015460, Dexi5A01G0003210, Dexi2B01G0036640, Dexi3B01G0018880, Dexi1B01G0016500, Dexi9A01G0013940, Dexi2B01G0008570, DexiUA01G0000940, Dexi3A01G0010460, Dexi1A01G0028060, Dexi3A01G0035430, Dexi5A01G0006150, Dexi8A01G0009930, Dexi1B01G0020090, Dexi7B01G0000670, Dexi8A01G0008990, Dexi2A01G0017230, Dexi3A01G0029240, Dexi5B01G0011870, Dexi4A01G0002890, Dexi1A01G0019230,
Dexi7B01G0002980, Dexi3B01G0015010, Dexi3A01G0018350, Dexi5B01G0029730, Dexi9A01G0014760, Dexi9B01G0013860, Dexi8B01G0011550, Dexi3B01G0020240, Dexi3A01G0028910, Dexi3B01G0036690, Dexi5A01G0005200, Dexi8B01G0002520, Dexi3A01G0025030, DexiUA01G0008050, Dexi6A01G0010440, Dexi2B01G0021760, Dexi8A01G0017360, Dexi3A01G0028900, Dexi2A01G0027160, Dexi1A01G0010380, Dexi4A01G0015970, Dexi8B01G0000010, Dexi9B01G0016390, Dexi5A01G0015760, Dexi2A01G0014420,
DexiUA01G0006720, Dexi3B01G0018910, Dexi5B01G0021190, DexiUA01G0003350, Dexi5B01G0002850, Dexi4B01G0006210, DexiUA01G0002890, Dexi3A01G0020130, Dexi3B01G0002820, Dexi3A01G0018440, Dexi9A01G0033930, Dexi3A01G0023820, Dexi8A01G0001850, Dexi7B01G0023830, Dexi4B01G0011420, Dexi7A01G0013070, Dexi6B01G0012360, Dexi2B01G0034920, Dexi8A01G0008720, Dexi6A01G0001770, Dexi3A01G0019670, Dexi3A01G0029920, Dexi4A01G0013410, Dexi1B01G0027440, Dexi5B01G0021660,
Dexi2A01G0011110, Dexi2B01G0019180, Dexi5B01G0026550, Dexi9A01G0010650, Dexi2A01G0015810, Dexi4B01G0017350, Dexi2A01G0029640, DexiUA01G0012840, Dexi3B01G0034340, Dexi6B01G0012820, DexiUA01G0012520, Dexi8A01G0005300, Dexi1B01G0009110, Dexi4A01G0013150, Dexi1B01G0017760, Dexi5A01G0022990, Dexi4B01G0021720, Dexi2B01G0027930, Dexi3A01G0000150, Dexi7A01G0006530, Dexi2A01G0025060, Dexi3A01G0004570, Dexi3A01G0036610, Dexi9B01G0026130, Dexi7A01G0003060,
DexiUA01G0001800, Dexi4A01G0019900, Dexi3A01G0004580, Dexi9B01G0037450, Dexi8B01G0006560, Dexi2A01G0018890, Dexi9A01G0030500, Dexi1A01G0019290, Dexi8B01G0014590, DexiUA01G0023360, Dexi8B01G0011570, Dexi2A01G0002720, Dexi3A01G0018420, Dexi8A01G0017230, Dexi6A01G0007050, Dexi7B01G0013890, Dexi8B01G0005150, Dexi2B01G0009260, Dexi3A01G0016270, Dexi5B01G0034510, Dexi9A01G0015110, Dexi9A01G0013900, Dexi7A01G0004840, Dexi3B01G0024480, Dexi3A01G0002960,
DexiUA01G0006220, Dexi9B01G0029150, Dexi1A01G0006100, Dexi7A01G0000090, Dexi3A01G0034850, Dexi3B01G0036620, Dexi7A01G0004540, Dexi8B01G0003140, Dexi1A01G0004340, Dexi7A01G0013060, Dexi3A01G0032180, Dexi8B01G0016210, Dexi2B01G0023940, Dexi2B01G0011680, Dexi3B01G0033640, Dexi2B01G0016190, Dexi9A01G0048780, Dexi6B01G0012250, Dexi9A01G0013620, Dexi2B01G0016780, Dexi3B01G0030560, Dexi3B01G0015200, DexiUA01G0011770, DexiUA01G0001290, Dexi2B01G0021500,
Dexi7B01G0003540, Dexi3B01G0034360, Dexi9B01G0012390, Dexi2B01G0028050, Dexi9A01G0003170, Dexi6A01G0014890, Dexi8B01G0008580, Dexi8B01G0003120, Dexi5A01G0029230, Dexi9A01G0039890, Dexi2B01G0027670, Dexi8A01G0002850, Dexi1B01G0004410, Dexi5B01G0034310, Dexi6B01G0013680, Dexi5A01G0014600, Dexi3B01G0034330, Dexi2B01G0021780, Dexi8A01G0014550, Dexi3A01G0029990, Dexi4A01G0019720, Dexi3A01G0020260, DexiUA01G0013780, Dexi1A01G0008060, Dexi6A01G0003920,
Dexi8B01G0015790, Dexi3A01G0036790, Dexi1A01G0012350, Dexi3A01G0032830, Dexi9A01G0009190, Dexi7B01G0000430, Dexi6A01G0009130, Dexi3B01G0019380, Dexi7A01G0004550, Dexi1B01G0002720, Dexi7B01G0007930, Dexi9B01G0013610, Dexi6B01G0017080, Dexi1A01G0007680, Dexi3A01G0002710, Dexi3B01G0009190, Dexi2B01G0030940, Dexi2B01G0026780, Dexi1A01G0016320, Dexi2A01G0007450, Dexi5A01G0021810, Dexi3B01G0008670, Dexi6A01G0010250, Dexi6A01G0000280, Dexi1A01G0020850,
Dexi4B01G0017410, Dexi3A01G0034890, Dexi6A01G0002350, Dexi2A01G0029180, Dexi2B01G0027950, Dexi5B01G0006810, Dexi2B01G0029840, Dexi3A01G0032420, Dexi2A01G0037620, Dexi4A01G0004990, Dexi9A01G0035800, Dexi9B01G0045810, Dexi6B01G0010070, Dexi2B01G0008560, Dexi9B01G0021610, Dexi8B01G0007890, Dexi2A01G0011040, Dexi2A01G0029140, Dexi7B01G0022410, Dexi8A01G0009610, Dexi9B01G0047730, Dexi5B01G0037930, Dexi9A01G0011120, Dexi2B01G0025100, Dexi8B01G0007620,
DexiUA01G0005470, Dexi4B01G0001120, Dexi6B01G0013220, Dexi9B01G0007230, DexiUA01G0026080, Dexi2A01G0027370, Dexi6A01G0009230, Dexi1B01G0025150, Dexi6B01G0015210, Dexi7B01G0000790, Dexi9B01G0006360, Dexi1A01G0005090, Dexi8B01G0000090, Dexi9B01G0041170, Dexi1A01G0023340, Dexi4A01G0003900, Dexi5B01G0026730, Dexi3A01G0007050, Dexi2A01G0015300, Dexi1B01G0030620, Dexi8B01G0013330, Dexi1A01G0003390, Dexi4B01G0012960, DexiUA01G0006700, Dexi5A01G0022490,
Dexi2A01G0029160, Dexi1B01G0020760, Dexi3A01G0004340, Dexi7B01G0013870, Dexi9B01G0041110, Dexi9B01G0016740, Dexi6A01G0018070, Dexi4A01G0021210, Dexi9B01G0015520, Dexi4A01G0015690, Dexi9A01G0017290, Dexi9A01G0037350, Dexi1B01G0021650, Dexi9A01G0046470, Dexi6A01G0015340, Dexi5A01G0029920, Dexi3A01G0029980, Dexi2B01G0036280, Dexi5A01G0005210, Dexi5A01G0038070, Dexi7B01G0013880, Dexi5A01G0029270, DexiUA01G0027570, Dexi5B01G0012510, Dexi2B01G0027720,
Dexi6A01G0017470, Dexi2B01G0017570, Dexi9B01G0020530, Dexi7A01G0000040, Dexi6A01G0010840, Dexi5B01G0019600, Dexi2B01G0014450, Dexi3A01G0035730, Dexi9A01G0027070, Dexi1B01G0004090, Dexi9A01G0040160, Dexi2A01G0030570, DexiUA01G0015270, Dexi8B01G0001180, Dexi5B01G0022730, Dexi6A01G0008160, Dexi2A01G0026470, Dexi3B01G0030610, Dexi5A01G0030980, Dexi2A01G0019090, Dexi6A01G0001820, Dexi2A01G0024790, Dexi4B01G0005700, Dexi9A01G0046400, Dexi3B01G0026310,
Dexi9A01G0016650, Dexi5B01G0010620, Dexi9B01G0014730, Dexi1A01G0022800, Dexi7A01G0002070, Dexi1A01G0031300, Dexi9B01G0007170, Dexi5A01G0037460, Dexi1B01G0015440, Dexi9A01G0015040, Dexi3B01G0006420, DexiUA01G0003550, Dexi5B01G0004600, Dexi4B01G0002330, Dexi2B01G0017650, Dexi3B01G0037610, Dexi5A01G0035130, Dexi4A01G0021220, Dexi2B01G0001230, Dexi9B01G0036130, Dexi4B01G0005750, Dexi5A01G0022110, Dexi9A01G0048980, Dexi1B01G0010390, Dexi2B01G0010410,
Dexi2B01G0028580, Dexi6B01G0017330, Dexi4B01G0005730, Dexi8B01G0015110, Dexi5B01G0001000, Dexi2A01G0023120, Dexi8A01G0003490, Dexi2B01G0019450, Dexi2A01G0012470, Dexi2B01G0012540, Dexi8A01G0014360, Dexi6B01G0002540, Dexi1A01G0020070, Dexi1A01G0009590, Dexi1A01G0015080
